A KEGG organism pathway
Organism: Streptomyces antimycoticus (Prokaryotes > Bacteria > Actinomycetota > Streptomyces)
Projected from a reference pathway through KEGG orthologs, so not all of it need apply to this organism.
Only part of this genome's gene assignments is listed here.

Reactions:
Anthraniloyl-CoA => 2-Methylquinolin-4-ol. Anthraniloyl-CoA + 2 Malonyl-CoA <=> 2-Methylquinolin-4-ol + 3 CO2 + 3 CoA (R12049, EC 2.3.1.-). Catalysed by acyl carrier protein: QR300_02490, QR300_26930, QR300_29775.
L-Aspartate => (2S)-2-Nitrobutanedioate. L-Aspartate + 3 NADPH + 3 H+ + 3 Oxygen <=> (2S)-2-Nitrobutanedioate + 3 NADP+ + 4 H2O (R12907, EC 1.14.13.248). Catalysed by L-aspartate N-monooxygenase (nitrosuccinate-forming): QR300_30095.

This pathway is Biosynthesis of various antibiotics - Streptomyces antimycoticus.
KEGG pathway sant00998
Class: Metabolism > Biosynthesis of other secondary metabolites
